D-alanine biosynthesis in Bacillus tequilensis

Class: Amino-acid biosynthesis. Proteins placed by automatic annotation (unreviewed entries).

Sub-pathway: D-alanine from L-alanine
Step 1 of 1: alanine racemase (EC 5.1.1.1). Genes: alr (G4P54_02535, A0A6H0WS64)
  L-alanine = D-alanine [RHEA:20249]
